2497436.3 (emmamglass/ProbioticsAndWomensHealth): Inositol phosphate metabolism
Organism: Enterobacter quasiroggenkampii
8 reactions and 17 genes.
The model file names no subsystems; reactions are grouped by the subsystem or pathway that their identifiers have in BiGG, VMH, KEGG or MetaCyc, so a group may be only a fragment of its pathway.
Identifiers like muh:HYN43_022425 are KEGG genes, often of other species, which seem to stand in for this genome's matching genes.

- (+)-chiro-inositol + NAD <=> (2R,3R,4S,5S,6R)-2,3,4,5,6-pentahydroxycyclohexanone + NADH + H+ in the cytosol. D-Chiro-Inositol:Nad+ Oxidoreductase (EC 1.1.1.18, 1.1.1.369), encoded by muh:HYN43_022425 or abac:LuPra_02141 or tta:Theth_1086 or pbd:PBOR_11980 or tpe:Tpen_1013 or ecln:ECNIH4_06380.
- scyllo-Inositol + NADP <=> NADPH + H+ + 2-Inosose in the cytosol. scyllo-inositol:NADP+ oxidoreductase (EC 1.1.1.-, 1.1.1.371), encoded by pay:PAU_02122 or vpi:BW732_08120 or ecas:ECBG_02535 or ans:ArsFIN_19550 or bthv:CQJ30_16965 or hhy:Halhy_3846.
- 2-Inosose => DKDI + H2O in the cytosol. 2,4,6/3,5-Pentahydroxycyclohexanone hydro-lyase (EC 4.2.1.44), encoded by lni:CWR52_18660.
- 5-Deoxy glucuronic acid + H+ => DKDI + H2O in the cytosol. 3D-(3,5/4)-Trihydroxycyclohexane-1,2-Dione Acylhydrolase (Decyclizing) (EC 3.7.1.-, 3.7.1.22), encoded by lni:CWR52_18625.
- 5-Dehydro-2-deoxy-D-gluconate + ATP <=> DKHP + ADP + H+ in the cytosol. ATP:5-dehydro-2-deoxy-D-gluconate 6-phosphotransferase (EC 2.7.1.92), encoded by ecls:LI67_017580.
- Inositol 1-phosphate + H2O => Phosphate + L-Inositol in the cytosol. 1D-myo-Inositol 1-phosphate phosphohydrolase (EC 3.1.3.25), encoded by ecle:ECNIH2_16990.
- Inositol 4-phosphate + H2O => Phosphate + L-Inositol in the cytosol. 1D-myo-Inositol 4-phosphate phosphohydrolase (EC 3.1.3.25), encoded by ecle:ECNIH2_16990.
- 5-Deoxy glucuronic acid <=> DKH in the cytosol. 5-Deoxy-Glucuranate Isomerase (EC 5.3.1.-), encoded by lni:CWR52_18665.

Genes: muh:HYN43_022425, abac:LuPra_02141, tta:Theth_1086, pbd:PBOR_11980, tpe:Tpen_1013, ecln:ECNIH4_06380, pay:PAU_02122, vpi:BW732_08120, ecas:ECBG_02535, ans:ArsFIN_19550, bthv:CQJ30_16965, hhy:Halhy_3846, lni:CWR52_18625, ecls:LI67_017580, ecle:ECNIH2_16990, lni:CWR52_18660, lni:CWR52_18665